Organism: Lactuca sativa

Inferred computationally, by protein orthology, from the curated rice pathway; names of forms and residue numbers follow that pathway's proteins.

Steps (the source gives no order):

1. indole-3-acetyl-ala+H2O->indole-3-acetate+L-alanine
Equation: indole-3-acetyl-ala + H2O => IAA + L-Ala
Takes place in: cytosol
Catalysed by: IAA-amino acid hydrolase, hydrolase activity, acting on carbon-nitrogen (but not peptide) bonds, in linear amides (EC 3.5.1)
Where:
  indole-3-acetyl-ala = N-(indole-3-acetyl)-L-alanine
  IAA = indole-3-acetic acid
  L-Ala = L-alanine zwitterion
  IAA-amino acid hydrolase = any of Homologues of IAA-amino acid hydrolase ILR1-like 1, Homologues of IAA-amino acid hydrolase ILR1-like 5, gene-LSAT_4X136401
  Homologues of IAA-amino acid hydrolase ILR1-like 1 = any of gene-LSAT_1X36540, gene-LSAT_5X134160
  Homologues of IAA-amino acid hydrolase ILR1-like 5 = any of gene-LSAT_8X3941, gene-LSAT_8X3921

2. indole-3-acetyl-leu+H2O->indole-3-acetate+L-leucine
Equation: indole-3-acetyl-leu + H2O => L-Leu + IAA
Takes place in: cytosol
Where:
  indole-3-acetyl-leu = N-(indole-3-acetyl)-L-leucine
  L-Leu = L-leucine zwitterion

Genes (5): gene-LSAT_1X36540, gene-LSAT_4X136401, gene-LSAT_5X134160, gene-LSAT_8X3921, gene-LSAT_8X3941

Pathway: IAA biosynthesis II
Plant Reactome R-LSA-1119580; GO: indoleacetic acid conjugate metabolic process (GO:0033473)

Part of: Hormone signaling, transport, and metabolism